Organism: Chlamydomonas reinhardtii
Source: MapMan bin assignment (MapMan 3, JGI v5.5)

Genes assigned to this bin (88):
- CHLRE_01g001800v5 (uncharacterized protein)
- CHLRE_01g003826v5 (uncharacterized protein)
- CHLRE_01g008150v5 (uncharacterized protein)
- CHLRE_01g011850v5 (uncharacterized protein)
- CHLRE_01g014600v5 (uncharacterized protein)
- CHLRE_01g016556v5 (uncharacterized protein)
- CHLRE_01g032850v5 (uncharacterized protein)
- CHLRE_01g038000v5 (uncharacterized protein)
- CHLRE_01g041500v5 (uncharacterized protein)
- CHLRE_01g041550v5 (uncharacterized protein)
- CHLRE_01g064727v5 (uncharacterized protein)
- CHLRE_02g074850v5 (uncharacterized protein)
- CHLRE_02g075350v5 (uncharacterized protein)
- CHLRE_02g075850v5 (uncharacterized protein)
- CHLRE_02g075900v5 (uncharacterized protein)
- CHLRE_02g095129v5 (uncharacterized protein)
- CHLRE_02g107800v5 (uncharacterized protein)
- CHLRE_02g112333v5 (uncharacterized protein)
- CHLRE_02g112500v5 (uncharacterized protein)
- CHLRE_02g116700v5 (uncharacterized protein)
- CHLRE_03g157200v5 (uncharacterized protein)
- CHLRE_03g209505v5 (uncharacterized protein)
- CHLRE_04g220700v5 (uncharacterized protein)
- CHLRE_04g223500v5 (uncharacterized protein)
- CHLRE_04g226200v5 (uncharacterized protein)
- CHLRE_04g228208v5 (uncharacterized protein)
- CHLRE_04g228300v5 (uncharacterized protein)
- CHLRE_04g228800v5 (uncharacterized protein)
- CHLRE_04g228850v5 (uncharacterized protein)
- CHLRE_05g232750v5 (uncharacterized protein)
- CHLRE_05g234656v5 (uncharacterized protein)
- CHLRE_05g235450v5 (uncharacterized protein)
- CHLRE_06g253200v5 (uncharacterized protein)
- CHLRE_06g268150v5 (uncharacterized protein)
- CHLRE_06g274550v5 (uncharacterized protein)
- CHLRE_06g278231v5 (uncharacterized protein)
- CHLRE_06g278265v5 (uncharacterized protein)
- CHLRE_06g292700v5 (uncharacterized protein)
- CHLRE_07g314500v5 (uncharacterized protein)
- CHLRE_07g328850v5 (uncharacterized protein)
- CHLRE_07g329850v5 (uncharacterized protein)
- CHLRE_07g339100v5 (uncharacterized protein)
- CHLRE_08g379500v5 (uncharacterized protein)
- CHLRE_09g390134v5 (uncharacterized protein)
- CHLRE_09g390300v5 (uncharacterized protein)
- CHLRE_09g391245v5 (uncharacterized protein)
- CHLRE_09g396065v5 (uncharacterized protein)
- CHLRE_09g400330v5 (uncharacterized protein)
- CHLRE_09g413200v5 (uncharacterized protein)
- CHLRE_10g419450v5 (uncharacterized protein)
- CHLRE_10g422900v5 (uncharacterized protein)
- CHLRE_10g423200v5 (uncharacterized protein)
- CHLRE_10g428650v5 (uncharacterized protein)
- CHLRE_10g443300v5 (uncharacterized protein)
- CHLRE_10g451450v5 (uncharacterized protein)
- CHLRE_10g463550v5 (uncharacterized protein)
- CHLRE_10g466350v5 (uncharacterized protein)
- CHLRE_11g467626v5 (uncharacterized protein)
- CHLRE_11g477000v5 (uncharacterized protein)
- CHLRE_11g481000v5 (uncharacterized protein)
- CHLRE_12g499500v5 (uncharacterized protein)
- CHLRE_12g511850v5 (uncharacterized protein)
- CHLRE_12g526250v5 (uncharacterized protein)
- CHLRE_12g552150v5 (uncharacterized protein)
- CHLRE_12g558300v5 (uncharacterized protein)
- CHLRE_13g566450v5 (uncharacterized protein)
- CHLRE_13g567550v5 (uncharacterized protein)
- CHLRE_13g568050v5 (uncharacterized protein)
- CHLRE_13g575300v5 (uncharacterized protein)
- CHLRE_13g575650v5 (uncharacterized protein)
- CHLRE_13g582650v5 (uncharacterized protein)
- CHLRE_13g589500v5 (uncharacterized protein)
- CHLRE_15g639503v5 (uncharacterized protein)
- CHLRE_16g657350v5 (uncharacterized protein)
- CHLRE_16g661100v5 (uncharacterized protein)
- CHLRE_16g664850v5 (uncharacterized protein)
- CHLRE_16g674065v5 (uncharacterized protein)
- CHLRE_16g674291v5 (uncharacterized protein)
- CHLRE_16g685389v5 (uncharacterized protein)
- CHLRE_16g686734v5 (uncharacterized protein)
- CHLRE_17g700166v5 (uncharacterized protein)
- CHLRE_17g702600v5 (uncharacterized protein)
- CHLRE_17g707650v5 (uncharacterized protein)
- CHLRE_17g709900v5 (uncharacterized protein)
- CHLRE_17g710000v5 (uncharacterized protein)
- CHLRE_17g719450v5 (uncharacterized protein)
- CHLRE_17g739250v5 (uncharacterized protein)
- CHLRE_42g760447v5 (uncharacterized protein)

MapMan bin: protein > postranslational modification > kinase;protein > postranslational modification
Parent bin: protein > postranslational modification > kinase;protein
